Organism: Acidithiobacillus caldus SM-1. Proteins placed by automatic annotation (unreviewed entries).

Sub-pathway: phenylpyruvate from prephenate
Step 1 of 1: prephenate dehydratase (EC 4.2.1.51); chorismate mutase (EC 5.4.99.5). Genes: Atc_1388 (F9ZN28)
  prephenate + H(+) = 3-phenylpyruvate + CO2 + H2O [RHEA:21648]
  chorismate = prephenate [RHEA:13897]

Pathway: L-phenylalanine biosynthesis (amino-acid biosynthesis) in Acidithiobacillus caldus SM-1.
